EMBL GEMs Zymomonas mobilis subsp pomaceae ATCC 29192: Exchange and demand reactions
Organism: Zymomonas mobilis subsp pomaceae ATCC 29192
107 reactions.

Boundary reactions, extracellular space, both ways: D-Glucose; H2O; H+; 2-Phosphoglycolate; L-Leucine; L-alanine-D-glutamate-meso-2,6-diaminoheptanedioate; 4-Hydroxybenzoate; Chloride; 4-Aminobutanoate; Acetaldehyde; Acetate; Choline; Phosphate; Ammonium; Adenine; L-Malate; L-Asparagine; D-Alanine; L-Arginine; Cys-Gly; D Arabinose; Fe3+; L-Lysine; Ornithine; L-Aspartate; Potassium; Cellobiose; Methanol; Butyrate (n-C4:0); Benzoate; Calcium; Citrate; L-Citrulline; Magnesium; Mn2+; Co2+; Zinc; Succinate; Formate; CO2; Coenzyme A; Cu2+; O2; L-Glutamate; Deoxyadenosine; Deoxycytidine; 2-Dehydro-3-deoxy-D-gluconate; D-Galacturonate; Ethanolamine; Ethanol; H2; Fe2+; Enterochelin; Fe-enterobactin; D-Fructose; Fumarate; Glycerophosphoglycerol; D-Galactose; Beta D-Galactose; D-Galactonate; D-Glucuronate; Glycine betaine; Glycerol; Guanine; Hydrogen sulfide; Protoheme; 4-Hydroxyphenylacetate; Hypoxanthine; L-Isoleucine; Myo-Inositol; L-alanine-D-glutamate; L-alanine-L-glutamate; L-Lactate; Maltoheptaose; Melibiose; Nitrous oxide; NMN; Nitrite; N Ribosylnicotinamide C11H15N2O5; Nitrate; Oxaloacetate; Orotate; Phenylacetic acid; (R)-Pantothenate; Propionate (n-C3:0); L-Prolinylglycine; Putrescine; Pyruvate; Quinate; Sulfate; Urate; Raffinose; Salmochelin-S4-Fe-III; Salmochelin-S4; Sulfur; Sucrose; D-tartrate; Thymidine; Thymine; Toluene; Trehalose; D-Xylose.
Boundary reactions, cytosol, leaves the system: 2-Octaprenyl-6-hydroxyphenol; 4-Hydroxy-benzyl alcohol; 5'-deoxyribose; Lipoate (protein bound); Siroheme.